Pathway: Sulfur metabolism - Aspergillus fumigatus
KEGG pathway afm00920
Organism: Aspergillus fumigatus (Eukaryotes > Fungi > Ascomycetes > Eurotiomycetes)
Genes are placed on KEGG's reference pathway by orthology. The organism may not use every step.
Class: Metabolism > Energy metabolism

Sulfur is an essential element for life and the metabolism of organic sulfur compounds plays an important role in the global sulfur cycle. Sulfur occurs in various oxidation states ranging from +6 in sulfate to -2 in sulfide (H2S). Sulfate reduction can occur in both an energy consuming assimilatory pathway and an energy producing dissimilatory pathway. The assimilatory pathway, which is found in a wide range of organisms, produces reduced sulfur compounds for the biosynthesis of S-containing amino acids and does not lead to direct excretion of sulfide. In the dissimilatory pathway, which is restricted to obligatory anaerobic bacterial and archaeal lineages, sulfate (or sulfur) is the terminal electron acceptor of the respiratory chain producing large quantities of inorganic sulfide. Both pathways start from the activation of sulfate by reaction with ATP to form adenylyl sulfate (APS). In the assimilatory pathway APS is converted to 3'-phosphoadenylyl sulfate (PAPS) and then reduced to sulfite, and sulfite is further reduced to sulfide by the assimilatory sulfite reductase. In the dissimilatory pathway APS is directly reduced to sulfite, and sulfite is further reduced to sulfide by the dissimilatory sulfite reductase. The capacity for oxidation of sulfur is quite widespread among bacteria and archaea, comprising phototrophs and chemolithoautotrophs. The SOX (sulfur-oxidation) system is a well-known sulfur oxidation pathway and is found in both photosynthetic and non-photosynthetic sulfur-oxidizing bacteria. Green sulfur bacteria and purple sulfur bacteria carry out anoxygenic photosynthesis with reduced sulfur compounds such as sulfide and elemental sulfur, as well as thiosulfate (in some species with the SOX system), as the electron donor for photoautotrophic growth. In some chemolithoautotrophic sulfur oxidizers (such as Thiobacillus denitrificans), it has been suggested that dissimilatory sulfur reduction enzymes operate in the reverse direction, forming a sulfur oxidation pathway from sulfite to APS and then to sulfate.

## Assimilatory sulfate reduction, sulfate => H2S (module M00176, complete in this genome)
(1) Sulfate <=> Adenylyl sulfate. ATP + Sulfate <=> Diphosphate + Adenylyl sulfate (R00529, EC 2.7.7.4). Catalysed by sulfate adenylyltransferase: AFUA_3G06530.
(2) Adenylyl sulfate => 3'-Phosphoadenylyl sulfate. ATP + Adenylyl sulfate <=> ADP + 3'-Phosphoadenylyl sulfate (R00509, EC 2.7.1.25). Catalysed by adenylylsulfate kinase: AFUA_1G10820.
(3) 3'-Phosphoadenylyl sulfate => Sulfite. Thioredoxin + 3'-Phosphoadenylyl sulfate <=> Thioredoxin disulfide + Sulfite + Adenosine 3',5'-bisphosphate (R02021, EC 1.8.4.8). Catalysed by phosphoadenosine phosphosulfate reductase: AFUA_3G06540.
(4) Sulfite <=> Hydrogen sulfide. Hydrogen sulfide + 3 NADP+ + 3 H2O <=> Sulfite + 3 NADPH + 3 H+ (R00858, EC 1.8.1.2). Catalysed by sulfite reductase (NADPH) flavoprotein alpha-component: AFUA_6G08920; sulfite reductase (NADPH) hemoprotein beta-component: AFUA_2G15590.

## Further reactions
- O-Acetyl-L-serine + Hydrogen sulfide => L-Cysteine. O-Acetyl-L-serine + Hydrogen sulfide <=> L-Cysteine + Acetate (R00897, EC 2.5.1.47). Catalysed by cysteine synthase: AFUA_5G02180, AFUA_8G05200; O-acetylhomoserine/O-acetylserine sulfhydrylase: AFUA_5G04250.
- Sulfate <=> Adenylyl sulfate. ADP + Sulfate <=> Orthophosphate + Adenylyl sulfate (R00530, EC 2.7.7.5). Catalysed by sulfate adenylyltransferase (ADP) / ATP adenylyltransferase: AFUA_8G05000.
- 3'-Phosphoadenylyl sulfate => Adenylyl sulfate. 3'-Phosphoadenylyl sulfate + H2O <=> Adenylyl sulfate + Orthophosphate (R00508, EC 3.1.3.7). Catalysed by 3'(2'), 5'-bisphosphate nucleotidase: AFUA_4G04200, AFUA_6G09070.
- Sulfite => Sulfate. Sulfite + Oxygen + H2O <=> Sulfate + Hydrogen peroxide (R00533, EC 1.8.3.1). Catalysed by sulfite oxidase: AFUA_5G02190.
- O-Succinyl-L-homoserine + Hydrogen sulfide => Succinate + L-Homocysteine. O-Succinyl-L-homoserine + Hydrogen sulfide <=> L-Homocysteine + Succinate (R01288, EC 2.5.1.48). Catalysed by cystathionine gamma-synthase: AFUA_3G05480.
- Hydrogen sulfide => S-Sulfanylglutathione. Hydrogen sulfide + Glutathione + Quinone <=> S-Sulfanylglutathione + Hydroquinone (R11929, EC 1.8.5.8). Catalysed by eukaryotic sulfide quinone oxidoreductase: AFUA_7G00350.
- Thiosulfate => Sulfite. Thiosulfate + Cyanide ion <=> Sulfite + Thiocyanate (R01931, EC 2.8.1.1). Catalysed by thiosulfate/3-mercaptopyruvate sulfurtransferase: AFUA_7G01370, AFUA_8G01800.
- L-Homoserine => O-Succinyl-L-homoserine. Succinyl-CoA + L-Homoserine <=> CoA + O-Succinyl-L-homoserine (R01777, EC 2.3.1.46). Catalysed by homoserine O-acetyltransferase/O-succinyltransferase: AFUA_5G07210.

## Compounds on the reference map, across all species
Acetate; Succinate; 3'-Phosphoadenylyl sulfate; Adenosine 3',5'-bisphosphate; Sulfate; L-Serine; L-Methionine; Acetaldehyde; Sulfur; Sulfite; L-Cysteine; L-Homocysteine; Propanoate; Adenylyl sulfate; Taurine; L-Homoserine; Hydrogen sulfide; Thiosulfate; Methanethiol; Acrylic acid; Dimethyl sulfide; Propenoyl-CoA; O-Acetyl-L-serine; 3-Hydroxypropanoate; O-Succinyl-L-homoserine; 4-Methylthio-2-oxobutanoic acid; Trithionate; Tetrathionate; S-Methyl-L-methionine; 2-(Methylthio)ethanesulfonate; S,S-Dimethyl-beta-propiothetin; 3-(Methylthio)propanoate; Dimethyl sulfone; Dimethyl sulfoxide; Methanesulfonic acid; Alkanesulfonate; S-Sulfanylglutathione; Polysulfide; 3-(Methylthio)propanoyl-CoA; 3-(Methylthio)acryloyl-CoA; (2R)-2-Hydroxy-4-(methylsulfanyl)butanoate; (2R)-4-(Dimethylsulfaniumyl)-2-hydroxybutanoate; Protein-trisulfide; 3-Aminopropyl(dimethyl)sulfanium; 3-Dimethylsulfoniopropionaldehyde

## Modules complete in this genome
- Assimilatory sulfate reduction, sulfate => H2S (M00176)

## Related pathways
- Glycine, serine and threonine metabolism; Cysteine and methionine metabolism; Propanoate metabolism; Methane metabolism
